BGIOSGA004837 targets
Oryza sativa Indica Group, PlantRegMap

Method: promoter scan with the factor's binding motif, no further support

Genes with the motif in their promoter (1321):
BGIOSGA009737, BGIOSGA002190, BGIOSGA034114, BGIOSGA017511, BGIOSGA013383, BGIOSGA033871, BGIOSGA024755, BGIOSGA036504, BGIOSGA003073, BGIOSGA027889, BGIOSGA016454, BGIOSGA008473, BGIOSGA003889, BGIOSGA006490, BGIOSGA039159, BGIOSGA010605, BGIOSGA027887, BGIOSGA022542, BGIOSGA003729, BGIOSGA007494, BGIOSGA028828, BGIOSGA017493, BGIOSGA008985, BGIOSGA003261, BGIOSGA018352,
BGIOSGA013346, BGIOSGA026589, BGIOSGA018251, BGIOSGA010599, BGIOSGA028997, BGIOSGA029852, BGIOSGA008426, BGIOSGA011898, BGIOSGA004153, BGIOSGA011205, BGIOSGA026524, BGIOSGA014321, BGIOSGA033121, BGIOSGA021208, BGIOSGA014379, BGIOSGA033142, BGIOSGA025389, BGIOSGA023884, BGIOSGA013205, BGIOSGA026414, BGIOSGA014484, BGIOSGA019567, BGIOSGA016641, BGIOSGA036267, BGIOSGA020372,
BGIOSGA038553, BGIOSGA015975, BGIOSGA030858, BGIOSGA006684, BGIOSGA024536, BGIOSGA029594, BGIOSGA033285, BGIOSGA001394, BGIOSGA013588, BGIOSGA022538, BGIOSGA030094, BGIOSGA008410, BGIOSGA007276, BGIOSGA007224, BGIOSGA006061, BGIOSGA005371, BGIOSGA008480, BGIOSGA005322, BGIOSGA017654, BGIOSGA010579, BGIOSGA037882, BGIOSGA032063, BGIOSGA017803, BGIOSGA025997, BGIOSGA027951,
BGIOSGA038479, BGIOSGA034731, BGIOSGA040494, BGIOSGA011829, BGIOSGA016647, BGIOSGA029866, BGIOSGA031916, BGIOSGA027932, BGIOSGA025135, BGIOSGA030790, BGIOSGA030144, BGIOSGA009129, BGIOSGA035846, BGIOSGA036032, BGIOSGA031633, BGIOSGA020061, BGIOSGA027020, BGIOSGA029592, BGIOSGA017905, BGIOSGA004502, BGIOSGA013467, BGIOSGA029491, BGIOSGA013035, BGIOSGA017685, BGIOSGA023695,
BGIOSGA034465, BGIOSGA000511, BGIOSGA022261, BGIOSGA008922, BGIOSGA015201, BGIOSGA003139, BGIOSGA005475, BGIOSGA036736, BGIOSGA012625, BGIOSGA028738, BGIOSGA021725, BGIOSGA034112, BGIOSGA017532, BGIOSGA005027, BGIOSGA031708, BGIOSGA022558, BGIOSGA014916, BGIOSGA037672, BGIOSGA026956, BGIOSGA005845, BGIOSGA021889, BGIOSGA003241, BGIOSGA016210, BGIOSGA005240, BGIOSGA033609,
BGIOSGA037726, BGIOSGA000477, BGIOSGA017863, BGIOSGA030632, BGIOSGA007000, BGIOSGA021213, BGIOSGA040715, BGIOSGA020065, BGIOSGA029294, BGIOSGA036442, BGIOSGA010647, BGIOSGA021491, BGIOSGA018792, BGIOSGA018084, BGIOSGA012607, BGIOSGA035960, BGIOSGA019967, BGIOSGA019965, BGIOSGA002210, BGIOSGA034675, BGIOSGA037649, BGIOSGA033202, BGIOSGA013246, BGIOSGA030443, BGIOSGA022989,
BGIOSGA003384, BGIOSGA002217, BGIOSGA010592, BGIOSGA020794, BGIOSGA039092, BGIOSGA025140, BGIOSGA036293, BGIOSGA014869, BGIOSGA007097, BGIOSGA009434, BGIOSGA011919, BGIOSGA015934, BGIOSGA005783, BGIOSGA037800, BGIOSGA037858, BGIOSGA006583, BGIOSGA015009, BGIOSGA023400, BGIOSGA020824, BGIOSGA021125, BGIOSGA034534, BGIOSGA026672, BGIOSGA007155, BGIOSGA026573, BGIOSGA009468,
BGIOSGA024496, BGIOSGA003394, BGIOSGA038083, BGIOSGA031594, BGIOSGA003379, BGIOSGA028060, BGIOSGA027544, BGIOSGA030685, BGIOSGA036633, BGIOSGA037444, BGIOSGA013224, BGIOSGA013236, BGIOSGA000470, BGIOSGA033275, BGIOSGA025248, BGIOSGA024439, BGIOSGA011166, BGIOSGA031537, BGIOSGA018552, BGIOSGA033161, BGIOSGA001964, BGIOSGA024240, BGIOSGA022061, BGIOSGA026543, BGIOSGA018009,
BGIOSGA029071, BGIOSGA019233, BGIOSGA022857, BGIOSGA004580, BGIOSGA037095, BGIOSGA001398, BGIOSGA004775, BGIOSGA008364, BGIOSGA011367, BGIOSGA027701, BGIOSGA005727, BGIOSGA002352, BGIOSGA030626, BGIOSGA030794, BGIOSGA012454, BGIOSGA034827, BGIOSGA018907, BGIOSGA037416, BGIOSGA023502, BGIOSGA019829, BGIOSGA001481, BGIOSGA036167, BGIOSGA012566, BGIOSGA026974, BGIOSGA003688,
BGIOSGA005647, BGIOSGA004409, BGIOSGA034130, BGIOSGA033094, BGIOSGA031448, BGIOSGA028334, BGIOSGA013726, BGIOSGA017824, BGIOSGA036800, BGIOSGA009628, BGIOSGA025934, BGIOSGA023426, BGIOSGA035782, BGIOSGA027589, BGIOSGA036027, BGIOSGA011568, BGIOSGA006755, BGIOSGA037190, BGIOSGA034931, BGIOSGA026396, BGIOSGA010218, BGIOSGA028811, BGIOSGA024704, BGIOSGA023958, BGIOSGA001297,
BGIOSGA001812, BGIOSGA019515, BGIOSGA018205, BGIOSGA028976, BGIOSGA037122, BGIOSGA027028, BGIOSGA029361, BGIOSGA016450, BGIOSGA020368, BGIOSGA006522, BGIOSGA016288, BGIOSGA002627, BGIOSGA004541, BGIOSGA028035, BGIOSGA023710, BGIOSGA023949, BGIOSGA013142, BGIOSGA036330, BGIOSGA005457, BGIOSGA024224, BGIOSGA037940, BGIOSGA014193, BGIOSGA000772, BGIOSGA001426, BGIOSGA037680,
BGIOSGA010073, BGIOSGA025567, BGIOSGA029846, BGIOSGA030120, BGIOSGA028036, BGIOSGA020119, BGIOSGA033357, BGIOSGA005779, BGIOSGA038719, BGIOSGA003695, BGIOSGA025756, BGIOSGA029639, BGIOSGA031084, BGIOSGA013345, BGIOSGA020114, BGIOSGA009927, BGIOSGA011967, BGIOSGA024658, BGIOSGA027744, BGIOSGA003370, BGIOSGA024726, BGIOSGA033513, BGIOSGA037790, BGIOSGA026434, BGIOSGA034428,
BGIOSGA028236, BGIOSGA007978, BGIOSGA020376, BGIOSGA031265, BGIOSGA018465, BGIOSGA025580, BGIOSGA030480, BGIOSGA025106, BGIOSGA027983, BGIOSGA011960, BGIOSGA022654, BGIOSGA004384, BGIOSGA031353, BGIOSGA031689, BGIOSGA009705, BGIOSGA026083, BGIOSGA032279, BGIOSGA027683, BGIOSGA007134, BGIOSGA035772, BGIOSGA024849, BGIOSGA024790, BGIOSGA032855, BGIOSGA010926, BGIOSGA020628,
BGIOSGA019138, BGIOSGA001837, BGIOSGA013189, BGIOSGA032090, BGIOSGA017434, BGIOSGA032934, BGIOSGA013100, BGIOSGA032583, BGIOSGA017985, BGIOSGA021882, BGIOSGA015365, BGIOSGA026097, BGIOSGA015983, BGIOSGA001433, BGIOSGA011848, BGIOSGA028622, BGIOSGA037737, BGIOSGA010300, BGIOSGA032935, BGIOSGA016879, BGIOSGA024993, BGIOSGA033859, BGIOSGA026661, BGIOSGA008929, BGIOSGA002393,
BGIOSGA028660, BGIOSGA022628, BGIOSGA003623, BGIOSGA003362, BGIOSGA004293, BGIOSGA024994, BGIOSGA031438, BGIOSGA004518, BGIOSGA018040, BGIOSGA035476, BGIOSGA007207, BGIOSGA029340, BGIOSGA017330, BGIOSGA024132, BGIOSGA002179, BGIOSGA005391, BGIOSGA020874, BGIOSGA035902, BGIOSGA031130, BGIOSGA026839, BGIOSGA033448, BGIOSGA009697, BGIOSGA022412, BGIOSGA031900, BGIOSGA009784,
BGIOSGA008787, BGIOSGA037624, BGIOSGA009102, BGIOSGA030506, BGIOSGA022741, BGIOSGA003607, BGIOSGA009844, BGIOSGA033027, BGIOSGA014988, BGIOSGA018242, BGIOSGA006554, BGIOSGA013843, BGIOSGA004887, BGIOSGA030600, BGIOSGA009030, BGIOSGA027403, BGIOSGA036985, BGIOSGA017841, BGIOSGA024937, BGIOSGA005459, BGIOSGA029493, BGIOSGA012996, BGIOSGA019324, BGIOSGA034216, BGIOSGA020251,
BGIOSGA037034, BGIOSGA026968, BGIOSGA006338, BGIOSGA026499, BGIOSGA017138, BGIOSGA027542, BGIOSGA027501, BGIOSGA036888, BGIOSGA013792, BGIOSGA009042, BGIOSGA024085, BGIOSGA003453, BGIOSGA034383, BGIOSGA030322, BGIOSGA037157, BGIOSGA007060, BGIOSGA005056, BGIOSGA017266, BGIOSGA028623, BGIOSGA036058, BGIOSGA031223, BGIOSGA005830, BGIOSGA021280, BGIOSGA018260, BGIOSGA031166,
BGIOSGA033906, BGIOSGA013550, BGIOSGA036890, BGIOSGA010193, BGIOSGA006732, BGIOSGA001337, BGIOSGA002232, BGIOSGA035362, BGIOSGA037086, BGIOSGA002016, BGIOSGA006942, BGIOSGA014252, BGIOSGA036955, BGIOSGA025490, BGIOSGA012527, BGIOSGA022268, BGIOSGA035715, BGIOSGA034076, BGIOSGA032701, BGIOSGA006134, BGIOSGA034182, BGIOSGA001249, BGIOSGA031378, BGIOSGA007445, BGIOSGA015813,
BGIOSGA022322, BGIOSGA030050, BGIOSGA034946, BGIOSGA030419, BGIOSGA021584, BGIOSGA023544, BGIOSGA034226, BGIOSGA003998, BGIOSGA006233, BGIOSGA016884, BGIOSGA034595, BGIOSGA034630, BGIOSGA015413, BGIOSGA003267, BGIOSGA025900, BGIOSGA020097, BGIOSGA006264, BGIOSGA008441, BGIOSGA036069, BGIOSGA035873, BGIOSGA014742, BGIOSGA009201, BGIOSGA011385, BGIOSGA022655, BGIOSGA007545,
BGIOSGA001366, BGIOSGA023120, BGIOSGA009051, BGIOSGA025887, BGIOSGA030907, BGIOSGA023661, BGIOSGA008735, BGIOSGA019902, BGIOSGA026900, BGIOSGA035414, BGIOSGA009629, BGIOSGA019051, BGIOSGA036024, BGIOSGA017714, BGIOSGA018124, BGIOSGA031566, BGIOSGA006281, BGIOSGA030420, BGIOSGA022473, BGIOSGA028624, BGIOSGA019785, BGIOSGA014384, BGIOSGA020385, BGIOSGA021767, BGIOSGA026601,
BGIOSGA021984, BGIOSGA017108, BGIOSGA004881, BGIOSGA035159, BGIOSGA008725, BGIOSGA005548, BGIOSGA018623, BGIOSGA003762, BGIOSGA034634, BGIOSGA008490, BGIOSGA000814, BGIOSGA007530, BGIOSGA019315, BGIOSGA026201, BGIOSGA028183, BGIOSGA016331, BGIOSGA003954, BGIOSGA005333, BGIOSGA026840, BGIOSGA007882, BGIOSGA006471, BGIOSGA029093, BGIOSGA034377, BGIOSGA035879, BGIOSGA017118,
BGIOSGA032671, BGIOSGA010542, BGIOSGA021876, BGIOSGA036073, BGIOSGA026859, BGIOSGA010003, BGIOSGA031227, BGIOSGA003203, BGIOSGA020757, BGIOSGA023771, BGIOSGA013824, BGIOSGA000638, BGIOSGA007081, BGIOSGA036835, BGIOSGA002280, BGIOSGA023145, BGIOSGA020614, BGIOSGA021699, BGIOSGA007006, BGIOSGA028596, BGIOSGA027633, BGIOSGA031768, BGIOSGA019175, BGIOSGA023460, BGIOSGA009175,
BGIOSGA037110, BGIOSGA009959, BGIOSGA017106, BGIOSGA008765, BGIOSGA025368, BGIOSGA027920, BGIOSGA024757, BGIOSGA029171, BGIOSGA036172, BGIOSGA007546, BGIOSGA024710, BGIOSGA008327, BGIOSGA025804, BGIOSGA018089, BGIOSGA027018, BGIOSGA012921, BGIOSGA010229, BGIOSGA003355, BGIOSGA035384, BGIOSGA036322, BGIOSGA033772, BGIOSGA030423, BGIOSGA036690, BGIOSGA030604, BGIOSGA024530,
BGIOSGA031915, BGIOSGA010230, BGIOSGA001723, BGIOSGA032373, BGIOSGA034132, BGIOSGA010541, BGIOSGA028715, BGIOSGA032041, BGIOSGA032848, BGIOSGA030893, BGIOSGA007283, BGIOSGA018635, BGIOSGA025536, BGIOSGA031037, BGIOSGA006587, BGIOSGA024816, BGIOSGA032567, BGIOSGA033932, BGIOSGA020404, BGIOSGA011792, BGIOSGA028706, BGIOSGA028864, BGIOSGA018197, BGIOSGA004105, BGIOSGA018441,
BGIOSGA005476, BGIOSGA015648, BGIOSGA028700, BGIOSGA029559, BGIOSGA025334, BGIOSGA023945, BGIOSGA002718, BGIOSGA010325, BGIOSGA020236, BGIOSGA020207, BGIOSGA011733, BGIOSGA009204, BGIOSGA030567, BGIOSGA018849, BGIOSGA033478, BGIOSGA008924, BGIOSGA040511, BGIOSGA012643, BGIOSGA012311, BGIOSGA018470, BGIOSGA030476, BGIOSGA002318, BGIOSGA017080, BGIOSGA018213, BGIOSGA014984,
BGIOSGA003132, BGIOSGA014687, BGIOSGA008158, BGIOSGA023925, BGIOSGA021418, BGIOSGA033436, BGIOSGA001887, BGIOSGA037420, BGIOSGA004991, BGIOSGA011630, BGIOSGA018482, BGIOSGA026464, BGIOSGA027822, BGIOSGA030660, BGIOSGA034050, BGIOSGA027913, BGIOSGA030594, BGIOSGA008501, BGIOSGA025151, BGIOSGA028509, BGIOSGA024970, BGIOSGA016306, BGIOSGA012656, BGIOSGA011996, BGIOSGA014653,
BGIOSGA004370, BGIOSGA027541, BGIOSGA020691, BGIOSGA032693, BGIOSGA001194, BGIOSGA020727, BGIOSGA024095, BGIOSGA027529, BGIOSGA020497, BGIOSGA001916, BGIOSGA005258, BGIOSGA027423, BGIOSGA007412, BGIOSGA024275, BGIOSGA037516, BGIOSGA023379, BGIOSGA004280, BGIOSGA025146, BGIOSGA012937, BGIOSGA010875, BGIOSGA012700, BGIOSGA005030, BGIOSGA018306, BGIOSGA038801, BGIOSGA037468,
BGIOSGA020367, BGIOSGA033349, BGIOSGA022632, BGIOSGA020920, BGIOSGA023224, BGIOSGA009870, BGIOSGA007539, BGIOSGA005993, BGIOSGA009815, BGIOSGA006826, BGIOSGA022528, BGIOSGA018417, BGIOSGA036619, BGIOSGA011853, BGIOSGA032846, BGIOSGA035863, BGIOSGA008870, BGIOSGA018710, BGIOSGA012564, BGIOSGA007302, BGIOSGA018764, BGIOSGA008530, BGIOSGA018189, BGIOSGA023672, BGIOSGA025116,
BGIOSGA028423, BGIOSGA029371, BGIOSGA024828, BGIOSGA024775, BGIOSGA008075, BGIOSGA009056, BGIOSGA011463, BGIOSGA008332, BGIOSGA022674, BGIOSGA012963, BGIOSGA023646, BGIOSGA014139, BGIOSGA016866, BGIOSGA013616, BGIOSGA021217, BGIOSGA027754, BGIOSGA001973, BGIOSGA006119, BGIOSGA030508, BGIOSGA005790, BGIOSGA029564, BGIOSGA011906, BGIOSGA018596, BGIOSGA019117, BGIOSGA024395,
BGIOSGA023006, BGIOSGA009081, BGIOSGA024407, BGIOSGA036066, BGIOSGA021480, BGIOSGA035572, BGIOSGA028120, BGIOSGA009782, BGIOSGA000220, BGIOSGA023223, BGIOSGA026450, BGIOSGA023602, BGIOSGA020986, BGIOSGA010936, BGIOSGA004267, BGIOSGA013815, BGIOSGA019305, BGIOSGA028765, BGIOSGA024171, BGIOSGA021276, BGIOSGA010048, BGIOSGA034423, BGIOSGA037656, BGIOSGA037712, BGIOSGA026154,
BGIOSGA037538, BGIOSGA031168, BGIOSGA000480, BGIOSGA005588, BGIOSGA002036, BGIOSGA036121, BGIOSGA028666, BGIOSGA035513, BGIOSGA012446, BGIOSGA016681, BGIOSGA013041, BGIOSGA034623, BGIOSGA010777, BGIOSGA028729, BGIOSGA001123, BGIOSGA013644, BGIOSGA026841, BGIOSGA002183, BGIOSGA012381, BGIOSGA001685, BGIOSGA007833, BGIOSGA000239, BGIOSGA033911, BGIOSGA016285, BGIOSGA021482,
BGIOSGA019634, BGIOSGA015083, BGIOSGA021679, BGIOSGA003134, BGIOSGA025169, BGIOSGA001739, BGIOSGA013476, BGIOSGA017774, BGIOSGA020756, BGIOSGA001357, BGIOSGA024920, BGIOSGA018824, BGIOSGA017548, BGIOSGA006451, BGIOSGA007489, BGIOSGA025876, BGIOSGA006177, BGIOSGA013818, BGIOSGA035913, BGIOSGA006067, BGIOSGA040640, BGIOSGA025259, BGIOSGA022050, BGIOSGA014507, BGIOSGA038114,
BGIOSGA006482, BGIOSGA009120, BGIOSGA040399, BGIOSGA017542, BGIOSGA016035, BGIOSGA022229, BGIOSGA000161, BGIOSGA034268, BGIOSGA020281, BGIOSGA008863, BGIOSGA023596, BGIOSGA036952, BGIOSGA017259, BGIOSGA026166, BGIOSGA030880, BGIOSGA009508, BGIOSGA011867, BGIOSGA017541, BGIOSGA021387, BGIOSGA001561, BGIOSGA026104, BGIOSGA030929, BGIOSGA040039, BGIOSGA010939, BGIOSGA001469,
BGIOSGA031608, BGIOSGA020025, BGIOSGA040622, BGIOSGA003918, BGIOSGA014308, BGIOSGA025352, BGIOSGA014241, BGIOSGA015550, BGIOSGA013496, BGIOSGA007520, BGIOSGA036681, BGIOSGA020708, BGIOSGA000063, BGIOSGA027401, BGIOSGA004509, BGIOSGA012889, BGIOSGA038258, BGIOSGA029114, BGIOSGA031883, BGIOSGA019897, BGIOSGA032421, BGIOSGA001201, BGIOSGA012501, BGIOSGA032119, BGIOSGA015152,
BGIOSGA021943, BGIOSGA033341, BGIOSGA016852, BGIOSGA038594, BGIOSGA031757, BGIOSGA014127, BGIOSGA035895, BGIOSGA022397, BGIOSGA031966, BGIOSGA008564, BGIOSGA019195, BGIOSGA004898, BGIOSGA034874, BGIOSGA025771, BGIOSGA003417, BGIOSGA020841, BGIOSGA005336, BGIOSGA014582, BGIOSGA027798, BGIOSGA026835, BGIOSGA029288, BGIOSGA034215, BGIOSGA017657, BGIOSGA031386, BGIOSGA018839,
BGIOSGA035454, BGIOSGA033107, BGIOSGA022975, BGIOSGA018081, BGIOSGA018439, BGIOSGA020634, BGIOSGA011122, BGIOSGA033950, BGIOSGA033080, BGIOSGA021063, BGIOSGA036947, BGIOSGA031023, BGIOSGA022578, BGIOSGA012615, BGIOSGA036571, BGIOSGA006779, BGIOSGA031272, BGIOSGA034841, BGIOSGA009551, BGIOSGA008435, BGIOSGA024800, BGIOSGA039518, BGIOSGA026078, BGIOSGA027799, BGIOSGA009808,
BGIOSGA023399, BGIOSGA026574, BGIOSGA011356, BGIOSGA001359, BGIOSGA035965, BGIOSGA033071, BGIOSGA019128, BGIOSGA023074, BGIOSGA024011, BGIOSGA007526, BGIOSGA028730, BGIOSGA002303, BGIOSGA017033, BGIOSGA036388, BGIOSGA010111, BGIOSGA038271, BGIOSGA016841, BGIOSGA000082, BGIOSGA017812, BGIOSGA007039, BGIOSGA026276, BGIOSGA014490, BGIOSGA006892, BGIOSGA017403, BGIOSGA018845,
BGIOSGA010829, BGIOSGA034376, BGIOSGA007983, BGIOSGA036010, BGIOSGA018909, BGIOSGA017925, BGIOSGA008184, BGIOSGA022617, BGIOSGA004486, BGIOSGA013384, BGIOSGA005185, BGIOSGA023979, BGIOSGA024251, BGIOSGA024227, BGIOSGA031524, BGIOSGA009277, BGIOSGA032793, BGIOSGA008385, BGIOSGA032946, BGIOSGA002377, BGIOSGA010949, BGIOSGA034565, BGIOSGA023106, BGIOSGA005889, BGIOSGA016010,
BGIOSGA008826, BGIOSGA024213, BGIOSGA020655, BGIOSGA012033, BGIOSGA023863, BGIOSGA038170, BGIOSGA001792, BGIOSGA024669, BGIOSGA003133, BGIOSGA009153, BGIOSGA037430, BGIOSGA016609, BGIOSGA033372, BGIOSGA002561, BGIOSGA029303, BGIOSGA015777, BGIOSGA018384, BGIOSGA036526, BGIOSGA029054, BGIOSGA024529, BGIOSGA020448, BGIOSGA024151, BGIOSGA030996, BGIOSGA037872, BGIOSGA022651,
BGIOSGA031748, BGIOSGA038999, BGIOSGA009490, BGIOSGA029808, BGIOSGA008318, BGIOSGA004451, BGIOSGA006753, BGIOSGA023210, BGIOSGA020088, BGIOSGA024112, BGIOSGA014577, BGIOSGA021621, BGIOSGA018789, BGIOSGA001911, BGIOSGA019654, BGIOSGA031319, BGIOSGA030517, BGIOSGA018028, BGIOSGA009228, BGIOSGA024087, BGIOSGA020410, BGIOSGA036591, BGIOSGA008003, BGIOSGA022343, BGIOSGA011756,
BGIOSGA037787, BGIOSGA017589, BGIOSGA028802, BGIOSGA000931, BGIOSGA033547, BGIOSGA023187, BGIOSGA004663, BGIOSGA015611, BGIOSGA035595, BGIOSGA035112, BGIOSGA024329, BGIOSGA014967, BGIOSGA005174, BGIOSGA025426, BGIOSGA014728, BGIOSGA010123, BGIOSGA028421, BGIOSGA035386, BGIOSGA017859, BGIOSGA037387, BGIOSGA011899, BGIOSGA030832, BGIOSGA038070, BGIOSGA003802, BGIOSGA034590,
BGIOSGA027349, BGIOSGA010308, BGIOSGA023299, BGIOSGA030956, BGIOSGA002779, BGIOSGA019084, BGIOSGA007813, BGIOSGA027879, BGIOSGA007541, BGIOSGA008379, BGIOSGA024572, BGIOSGA036443, BGIOSGA029169, BGIOSGA004916, BGIOSGA038076, BGIOSGA026349, BGIOSGA016349, BGIOSGA030192, BGIOSGA005044, BGIOSGA030982, BGIOSGA018550, BGIOSGA026129, BGIOSGA007589, BGIOSGA033289, BGIOSGA006687,
BGIOSGA022886, BGIOSGA030856, BGIOSGA031009, BGIOSGA017317, BGIOSGA031979, BGIOSGA002960, BGIOSGA016333, BGIOSGA023342, BGIOSGA031481, BGIOSGA022820, BGIOSGA033415, BGIOSGA028583, BGIOSGA002207, BGIOSGA005343, BGIOSGA005104, BGIOSGA034484, BGIOSGA029619, BGIOSGA023272, BGIOSGA019037, BGIOSGA035762, BGIOSGA016432, BGIOSGA020706, BGIOSGA008284, BGIOSGA016485, BGIOSGA010161,
BGIOSGA014194, BGIOSGA033896, BGIOSGA006378, BGIOSGA003736, BGIOSGA013068, BGIOSGA010914, BGIOSGA035803, BGIOSGA005419, BGIOSGA006945, BGIOSGA037209, BGIOSGA032820, BGIOSGA013017, BGIOSGA033201, BGIOSGA022554, BGIOSGA005869, BGIOSGA014876, BGIOSGA006477, BGIOSGA013657, BGIOSGA000104, BGIOSGA005260, BGIOSGA007960, BGIOSGA009875, BGIOSGA022134, BGIOSGA028576, BGIOSGA031759,
BGIOSGA036833, BGIOSGA027966, BGIOSGA034275, BGIOSGA036734, BGIOSGA019754, BGIOSGA024915, BGIOSGA033485, BGIOSGA030380, BGIOSGA022120, BGIOSGA019284, BGIOSGA017539, BGIOSGA013823, BGIOSGA022288, BGIOSGA035518, BGIOSGA001954, BGIOSGA007559, BGIOSGA018160, BGIOSGA029041, BGIOSGA033431, BGIOSGA016330, BGIOSGA023258, BGIOSGA031454, BGIOSGA023100, BGIOSGA018258, BGIOSGA025720,
BGIOSGA029922, BGIOSGA019112, BGIOSGA033391, BGIOSGA037340, BGIOSGA029793, BGIOSGA004365, BGIOSGA021755, BGIOSGA000950, BGIOSGA031932, BGIOSGA026674, BGIOSGA006032, BGIOSGA028080, BGIOSGA001360, BGIOSGA018031, BGIOSGA010707, BGIOSGA017115, BGIOSGA020761, BGIOSGA034087, BGIOSGA022703, BGIOSGA011433, BGIOSGA027267, BGIOSGA017130, BGIOSGA027223, BGIOSGA029734, BGIOSGA023171,
BGIOSGA034131, BGIOSGA023334, BGIOSGA009090, BGIOSGA012348, BGIOSGA016976, BGIOSGA035335, BGIOSGA030308, BGIOSGA024120, BGIOSGA022645, BGIOSGA007889, BGIOSGA030927, BGIOSGA034476, BGIOSGA009220, BGIOSGA020055, BGIOSGA014518, BGIOSGA003138, BGIOSGA025733, BGIOSGA002029, BGIOSGA003383, BGIOSGA037473, BGIOSGA026025, BGIOSGA028598, BGIOSGA026002, BGIOSGA027085, BGIOSGA019990,
BGIOSGA033389, BGIOSGA006617, BGIOSGA018004, BGIOSGA006478, BGIOSGA012781, BGIOSGA001140, BGIOSGA031000, BGIOSGA014439, BGIOSGA031569, BGIOSGA002214, BGIOSGA029028, BGIOSGA033265, BGIOSGA011889, BGIOSGA024437, BGIOSGA017070, BGIOSGA016610, BGIOSGA016765, BGIOSGA008213, BGIOSGA014849, BGIOSGA031409, BGIOSGA033188, BGIOSGA039869, BGIOSGA025951, BGIOSGA026377, BGIOSGA000750,
BGIOSGA020620, BGIOSGA012372, BGIOSGA023243, BGIOSGA017356, BGIOSGA024622, BGIOSGA033404, BGIOSGA018751, BGIOSGA032088, BGIOSGA002411, BGIOSGA025944, BGIOSGA013445, BGIOSGA021782, BGIOSGA021006, BGIOSGA011533, BGIOSGA023067, BGIOSGA000033, BGIOSGA016794, BGIOSGA023657, BGIOSGA002286, BGIOSGA023893, BGIOSGA002305, BGIOSGA028894, BGIOSGA029017, BGIOSGA031387, BGIOSGA018844,
BGIOSGA019729, BGIOSGA009918, BGIOSGA008028, BGIOSGA013285, BGIOSGA022399, BGIOSGA030156, BGIOSGA013486, BGIOSGA014103, BGIOSGA024799, BGIOSGA023733, BGIOSGA025166, BGIOSGA023081, BGIOSGA039492, BGIOSGA009958, BGIOSGA039109, BGIOSGA013153, BGIOSGA021098, BGIOSGA032104, BGIOSGA002898, BGIOSGA016710, BGIOSGA025416, BGIOSGA026139, BGIOSGA010528, BGIOSGA019653, BGIOSGA000575,
BGIOSGA020700, BGIOSGA020277, BGIOSGA037014, BGIOSGA039588, BGIOSGA025493, BGIOSGA007876, BGIOSGA000271, BGIOSGA024668, BGIOSGA010143, BGIOSGA020939, BGIOSGA029070, BGIOSGA000333, BGIOSGA020661, BGIOSGA033049, BGIOSGA025599, BGIOSGA028677, BGIOSGA028720, BGIOSGA019412, BGIOSGA010620, BGIOSGA019779, BGIOSGA036270, BGIOSGA024855, BGIOSGA028103, BGIOSGA024631, BGIOSGA010615,
BGIOSGA027680, BGIOSGA034338, BGIOSGA027606, BGIOSGA002559, BGIOSGA026347, BGIOSGA017551, BGIOSGA011737, BGIOSGA024810, BGIOSGA018324, BGIOSGA007408, BGIOSGA014588, BGIOSGA030468, BGIOSGA026461, BGIOSGA016469, BGIOSGA026510, BGIOSGA004408, BGIOSGA030898, BGIOSGA011381, BGIOSGA019149, BGIOSGA032187, BGIOSGA030823, BGIOSGA008038, BGIOSGA037849, BGIOSGA039882, BGIOSGA027273,
BGIOSGA026659, BGIOSGA000022, BGIOSGA016278, BGIOSGA004264, BGIOSGA036540, BGIOSGA016021, BGIOSGA009515, BGIOSGA008492, BGIOSGA018127, BGIOSGA002120, BGIOSGA025895, BGIOSGA036379, BGIOSGA037615, BGIOSGA001764, BGIOSGA035221, BGIOSGA035950, BGIOSGA000429, BGIOSGA038461, BGIOSGA029362, BGIOSGA007801, BGIOSGA039556
